Pentose and glucuronate interconversion in Serratia oryzae

Class: Carbohydrate metabolism. Proteins placed by automatic annotation (unreviewed entries).

Member: glucuronate isomerase (EC 5.3.1.12). Genes: uxaC (BMI79_09010, A0A1S8CKE3)
  D-glucuronate = D-fructuronate [RHEA:13049]
  aldehydo-D-galacturonate = keto-D-tagaturonate [RHEA:27702]
Member: mannonate dehydratase (EC 4.2.1.8). Genes: uxuA (BMI79_07400, A0A1S8CN36)
  D-mannonate = 2-dehydro-3-deoxy-D-gluconate + H2O [RHEA:20097]
